451644.16 (emmamglass/ProbioticsAndWomensHealth): Fatty Acid Degradation
Organism: Mycolicibacterium senegalense
12 reactions and 149 genes.
The model file names no subsystems; reactions are grouped by the subsystem or pathway that their identifiers have in BiGG, VMH, KEGG or MetaCyc, so a group may be only a fragment of its pathway.
Gene identifiers with a prefix, such as mft:XA26_42240, appear to be sequence matches in KEGG and can belong to other species.

1. Butanoyl-CoA:oxygen 2-oxidoreductase, EC 1.3.3.6, 1.3.8.1, 1.3.99.-
   FAD + Butyryl-CoA <-> Crotonyl-CoA + FADH2  (cytosol)
   Genes: mft:XA26_42240 or bmb:BruAb1_1314 or dit:C3V38_08715 or tfr:BR63_10740 or myv:G155_00435 or myv:G155_10110 or rpa:RPA1709 or myv:G155_10170 or rca:Rcas_1889 or psey:GU243_03785 or mft:XA26_04840 or mft:XA26_42170 or bbet:F8237_09150 or mmal:CKJ54_10545 or mft:XA26_07840 or reh:H16_B0752 or fre:Franean1_4497 or rpt:Rpal_1908 or rrz:CS378_12610 or psee:FRP1_20730 or rha:RHA1_ro10306 or bxe:Bxe_C0702 or rpa:RPA1710 or mmi:MMAR_3982 or mmal:CKJ54_10525 or gor:KTR9_2786 or gps:C427_1949 or reh:H16_B0722 or vil:CFK37_07720 or svc:STVA_39160 or rpa:RPA4798 or boz:DBV39_08730 or fal:FRAAL2621 or eke:EK0264_09235 or myv:G155_19035 or cdo:CDOO_09020 or mdx:BTO20_29120 or mft:XA26_13360 or rpc:RPC_2197 or eke:EK0264_10020 or sand:H3309_14440 or myv:G155_24320 or mft:XA26_42280 or mft:XA26_19530 or sje:AAV35_002160 or ptb:DER53_04220 or ctc:CTC_01387

2. Probable Enoyl-Coa Hydratase/Isomerase, EC 4.2.1.-, 4.2.1.17, 4.2.1.55
   Crotonyl-CoA + H2O <-> (S)-3-Hydroxybutyryl-CoA  (cytosol)
   Genes: myv:G155_14235 or myv:G155_24180 or myv:G155_20175 or mft:XA26_20470 or myv:G155_12375 or myv:G155_28395 or myv:G155_07005 or myv:G155_26220 or myv:G155_20775 or myv:G155_11180 or myv:G155_08930 or myv:G155_04835 or dih:G7047_23800 or myv:G155_24340 or mft:XA26_42660 or dex:HWD60_13890 or myv:G155_22525 or mft:XA26_47150 or noz:DMB37_36770 or myv:G155_04975 or mmae:MMARE11_45860 or myv:G155_20380 or myv:G155_22980 or amyb:BKN51_03570 or myv:G155_06205 or mft:XA26_14020 or myv:G155_10745 or sdf:ACG33_12435 or myv:G155_06780 or myv:G155_05695 or mcht:MCHIJ_42380 or mrh:MycrhN_6191 or myv:G155_19550 or mdx:BTO20_24205

3. (S)-3-Hydroxybutanoyl-CoA 3-epimerase, EC 5.1.2.3
   (S)-3-Hydroxybutyryl-CoA <-> (R)-3-Hydroxybutanoyl-CoA  (cytosol)
   Genes: myv:G155_05695

4. Long-Chain-3-Hydroxyacyl-Coa Dehydrogenase, EC 1.1.1.211, 1.1.1.35
   NAD + (S)-3-Hydroxybutyryl-CoA <-> NADH + H+ + Acetoacetyl-CoA  (cytosol)
   Genes: myv:G155_05695 or cbw:RR42_s3042

5. Acetyl-Coa C-Acyltransferase, Putative / 3-Ketoacyl-Coa Thiolase, Putative, EC 2.3.1.9
   2 Acetyl-CoA <-> Acetoacetyl-CoA + CoA  (cytosol)
   Genes: mft:XA26_03210 or abf:AMK58_22500 or mft:XA26_33610 or mit:OCO_28360 or sjp:SJA_C1-02090 or myv:G155_04795 or myv:G155_10630 or mft:XA26_11250 or myv:G155_26180 or mrh:MycrhN_5191 or ntp:CRH09_19100 or mft:XA26_43300 or myv:G155_24470 or fre:Franean1_3389 or axn:AX27061_0112 or myv:G155_26270 or msg:MSMEI_2182 or reh:H16_A2148 or myv:G155_22965 or loki:Lokiarch_21030

6. Glutaryl-CoA:(acceptor) 2,3-oxidoreductase (decarboxylating), EC 1.3.99.7
   FAD + H+ + Glutaryl-CoA <-> CO2 + Crotonyl-CoA + FADH2  (cytosol)
   Genes: mft:XA26_20250

7. Lauroyl-CoA:(acceptor) 2,3-oxidoreductase, EC 1.3.3.6, 1.3.99.-, 1.3.99.13
   FADH2 + (2E)-Dodecenoyl-CoA -> FAD + Lauroyl-CoA  (cytosol)
   Genes: mft:XA26_42240 or dit:C3V38_08715 or myv:G155_00435 or myv:G155_10110 or rpa:RPA1709 or myv:G155_10170 or rca:Rcas_1889 or psey:GU243_03785 or mft:XA26_04840 or mft:XA26_42170 or bbet:F8237_09150 or mmal:CKJ54_10545 or mft:XA26_07840 or fre:Franean1_4497 or rpt:Rpal_1908 or rrz:CS378_12610 or psee:FRP1_20730 or rha:RHA1_ro10306 or bxe:Bxe_C0702 or rpa:RPA1710 or mmi:MMAR_3982 or mmal:CKJ54_10525 or gor:KTR9_2786 or reh:H16_B0722 or rpa:RPA4798 or boz:DBV39_08730 or fal:FRAAL2621 or eke:EK0264_09235 or myv:G155_19035 or cdo:CDOO_09020 or mdx:BTO20_29120 or mft:XA26_13360 or rpc:RPC_2197 or eke:EK0264_10020 or sand:H3309_14440 or myv:G155_24320 or mft:XA26_42280 or mft:XA26_19530

8. Octanoyl-CoA:oxygen 2-oxidoreductase, EC 1.3.3.6, 1.3.99.-, 1.3.99.13
   FADH2 + (2E)-Octenoyl-CoA -> FAD + Octanoyl-CoA  (cytosol)
   Genes: mft:XA26_42240 or dit:C3V38_08715 or myv:G155_00435 or myv:G155_10110 or rpa:RPA1709 or myv:G155_10170 or rca:Rcas_1889 or psey:GU243_03785 or mft:XA26_04840 or mft:XA26_42170 or bbet:F8237_09150 or mmal:CKJ54_10545 or mft:XA26_07840 or fre:Franean1_4497 or rpt:Rpal_1908 or rrz:CS378_12610 or psee:FRP1_20730 or rha:RHA1_ro10306 or bxe:Bxe_C0702 or rpa:RPA1710 or mmi:MMAR_3982 or mmal:CKJ54_10525 or gor:KTR9_2786 or reh:H16_B0722 or rpa:RPA4798 or boz:DBV39_08730 or fal:FRAAL2621 or eke:EK0264_09235 or myv:G155_19035 or cdo:CDOO_09020 or mdx:BTO20_29120 or mft:XA26_13360 or rpc:RPC_2197 or eke:EK0264_10020 or sand:H3309_14440 or myv:G155_24320 or mft:XA26_42280 or mft:XA26_19530

9. Decanoyl-CoA:(acceptor) 2,3-oxidoreductase, EC 1.3.3.6, 1.3.99.-, 1.3.99.13
   FADH2 + (2E)-Decenoyl-CoA -> FAD + Decanoyl-CoA  (cytosol)
   Genes: mft:XA26_42240 or dit:C3V38_08715 or myv:G155_00435 or myv:G155_10110 or rpa:RPA1709 or myv:G155_10170 or rca:Rcas_1889 or psey:GU243_03785 or mft:XA26_04840 or mft:XA26_42170 or bbet:F8237_09150 or mmal:CKJ54_10545 or mft:XA26_07840 or fre:Franean1_4497 or rpt:Rpal_1908 or rrz:CS378_12610 or psee:FRP1_20730 or rha:RHA1_ro10306 or bxe:Bxe_C0702 or rpa:RPA1710 or mmi:MMAR_3982 or mmal:CKJ54_10525 or gor:KTR9_2786 or reh:H16_B0722 or rpa:RPA4798 or boz:DBV39_08730 or fal:FRAAL2621 or eke:EK0264_09235 or myv:G155_19035 or cdo:CDOO_09020 or mdx:BTO20_29120 or mft:XA26_13360 or rpc:RPC_2197 or eke:EK0264_10020 or sand:H3309_14440 or myv:G155_24320 or mft:XA26_42280 or mft:XA26_19530

10. primary_alcohol:NAD+ oxidoreductase, EC 1.1.1.1, 1.1.1.71
   1-Alcohol + NAD <-> NADH + H+ + RCHO  (cytosol)
   Genes: mft:XA26_33660 or bts:Btus_1061 or msm:MSMEG_2048 or myv:G155_05085 or bxe:Bxe_B2518 or hya:HY04AAS1_1631 or reh:H16_B0517 or msm:MSMEG_6616 or mfj:MFLOJ_58300 or rav:AAT18_15885 or bxe:Bxe_B2357 or reh:H16_B1699 or alo:CRK58325 or efl:EF62_0496 or msm:MSMEG_0127 or mrh:MycrhN_5192 or mft:XA26_02520 or myv:G155_00805 or msm:MSMEG_1138 or rrz:CS378_05535 or mft:XA26_38970 or ppq:PPSQR21_025320 or msm:MSMEG_3464 or mphl:MPHLCCUG_04232 or nah:F5544_23755 or lbj:LBJ_2359 or mdx:BTO20_12475 or halr:EFA46_010005

11. Aldehyde:NAD+ oxidoreductase, EC 1.2.1.3, 1.2.1.5
   RCHO + H2O + NAD <-> Fatty acid + NADH + 2 H+  (cytosol)
   Genes: mft:XA26_02710 or bxe:Bxe_B1418 or myv:G155_20525 or mft:XA26_07870 or sld:T261_0279 or myv:G155_12000 or bxe:Bxe_A0172 or rop:ROP_pROB01-04030 or rhod:AOT96_30700 or myv:G155_01350 or mjd:JDM601_0095 or myv:G155_20475 or myv:G155_05120 or mit:OCO_33880 or myv:G155_10815 or mft:XA26_18070 or mft:XA26_28610

12. cis,cis-3,6-Dodecadienoyl-CoA delta3-cis-delta2-trans-isomerase, EC 5.3.3.8
   cis,cis-3,6-Dodecadienoyl-CoA <-> trans,cis-Lauro-2,6-dienoyl-CoA  (cytosol)
   Genes: mit:OCO_25090